Arginine biosynthesis in Marinagarivorans cellulosilyticus GE09

Genome GCF_021655555.1 (Gammaproteobacteria); 12 of 12 orthologous groups present.

- ArgA, N-acetylglutamate synthase (COG1246; EC 2.3.1.1): MARGE09_RS01605 (WP_236985622.1, 444 aa), MARGE09_RS15760 (WP_236983446.1, 177 aa)
  L-glutamate + acetyl-CoA = N-acetyl-L-glutamate + CoA + H(+)
- ArgJ, Glutamate N-acetyltransferase (ornithine transacetylase) (COG1364; EC 2.3.1.1;EC 2.3.1.35): MARGE09_RS10575 (WP_236987298.1, 406 aa)
  L-glutamate + acetyl-CoA = N-acetyl-L-glutamate + CoA + H(+); N(2)-acetyl-L-ornithine + L-glutamate = N-acetyl-L-glutamate + L-ornithine
- ArgB, N-acetylglutamate kinase (COG0548; EC 2.7.2.8): MARGE09_RS01605 (WP_236985622.1, 444 aa), MARGE09_RS03310 (WP_236985935.1, 298 aa)
  N-acetyl-L-glutamate + ATP = N-acetyl-L-glutamyl 5-phosphate + ADP
- ArgC, N-acetyl-gamma-glutamylphosphate reductase (COG0002; EC 1.2.1.38): MARGE09_RS12140 (WP_236982266.1, 346 aa)
  N-acetyl-L-glutamate 5-semialdehyde + phosphate + NADP(+) = N-acetyl-L-glutamyl 5-phosphate + NADPH + H(+)
- ArgD, Acetylornithine aminotransferase (COG0160; EC 2.6.1.11): MARGE09_RS00645 (WP_236985435.1, 423 aa), MARGE09_RS06185 (WP_236986475.1, 437 aa)
  N(2)-acetyl-L-ornithine + 2-oxoglutarate = N-acetyl-L-glutamate 5-semialdehyde + L-glutamate
- ArgD, Acetylornithine aminotransferase (COG4992; EC 2.6.1.11;EC 2.6.1.17): MARGE09_RS18095 (WP_236984381.1, 386 aa)
  N(2)-acetyl-L-ornithine + 2-oxoglutarate = N-acetyl-L-glutamate 5-semialdehyde + L-glutamate; N-succinyl-(2S,6S)-2,6-diaminopimelate + 2-oxoglutarate = (S)-2-succinylamino-6-oxoheptanedioate + L-glutamate
- ArgE, Acetylornithine deacetylase (COG0624; EC 3.5.1.16): MARGE09_RS13475 (WP_236982671.1, 380 aa), MARGE09_RS20950 (WP_236987426.1, 382 aa)
  N(2)-acetyl-L-ornithine + H2O = L-ornithine + acetate
- CarA, Carbamoylphosphate synthase small subunit (COG0505; EC 6.3.5.5): MARGE09_RS19215 (WP_236984759.1, 381 aa)
  hydrogencarbonate + L-glutamine + 2 ATP + H2O = carbamoyl phosphate + L-glutamate + 2 ADP + phosphate + 2 H(+)
- CarB, Carbamoylphosphate synthase large subunit (COG0458; EC 6.3.5.5): MARGE09_RS19220 (WP_236984760.1, 1072 aa)
  hydrogencarbonate + L-glutamine + 2 ATP + H2O = carbamoyl phosphate + L-glutamate + 2 ADP + phosphate + 2 H(+)
- ArgF, Ornithine carbamoyltransferase (COG0078; EC 2.1.3.3): MARGE09_RS18100 (WP_236984383.1, 303 aa)
  carbamoyl phosphate + L-ornithine = L-citrulline + phosphate + H(+)
- ArgG, Argininosuccinate synthase (COG0137; EC 6.3.4.5): MARGE09_RS11710 (WP_236982109.1, 405 aa)
  L-citrulline + L-aspartate + ATP = 2-(N(omega)-L-arginino)succinate + AMP + diphosphate + H(+)
- ArgH, Argininosuccinate lyase (COG0165; EC 4.3.2.1): MARGE09_RS15580 (WP_236983387.1, 471 aa)
  2-(N(omega)-L-arginino)succinate = fumarate + L-arginine
